# Multi-process regulation > circadian clock system > evening element regulation > Evening Complex (EC) > component LUX

Organism: Oryza sativa Kitaake
Source: MapMan bin assignment (PLAZA 5.0)

Genes assigned to this bin (1):
- OsKitaake01g489900

Identifier: 27.1.6.3.1
Parent bin: Multi-process regulation > circadian clock system > evening element regulation > Evening Complex (EC)
